Glycerophospholipid metabolism in Umboniibacter marinipuniceus

Class: Membrane lipid metabolism. Proteins placed by automatic annotation (unreviewed entries).

Member: glycerol-3-phosphate dehydrogenase [NAD(P)(+)] (EC 1.1.1.94); glycerol-3-phosphate dehydrogenase (NAD(+)) (EC 1.1.1.8). Genes: gpsA (DFR27_2275, A0A3M0A3A7)
  sn-glycerol 3-phosphate + NAD(+) = dihydroxyacetone phosphate + NADH + H(+) [RHEA:11092]
  sn-glycerol 3-phosphate + NADP(+) = dihydroxyacetone phosphate + NADPH + H(+) [RHEA:11096]
